Organism: Limosilactobacillus rudii. Proteins placed by automatic annotation (unreviewed entries).

Sub-pathway: S-methyl-5-thio-alpha-D-ribose 1-phosphate from S-methyl-5'-thioadenosine (hydrolase route)
Step 1 of 2: adenosylhomocysteine nucleosidase (EC 3.2.2.9). Genes: H5S09_04490 (A0A7W3ULR1)
  5'-deoxyadenosine + H2O = 5-deoxy-D-ribose + adenine [RHEA:29859]

Pathway: L-methionine biosynthesis via salvage pathway (amino-acid biosynthesis) in Limosilactobacillus rudii.
